Organism: Polymorphum gilvum SL003B-26A1. Proteins placed by automatic annotation (unreviewed entries).

Member: D-alanine--D-alanine ligase (EC 6.3.2.4). Genes: ddl (SL003B_1350, F2J282)
  2 D-alanine + ATP = D-alanyl-D-alanine + ADP + phosphate + H(+) [RHEA:11224]
Member: UDP-N-acetylmuramate dehydrogenase (EC 1.3.1.98). Genes: murB (SL003B_1349, F2J281)
  UDP-N-acetyl-alpha-D-muramate + NADP(+) = UDP-N-acetyl-3-O-(1-carboxyvinyl)-alpha-D-glucosamine + NADPH + H(+) [RHEA:12248]
Member: glutamate racemase (EC 5.1.1.3). Genes: murI (SL003B_1569, F2J471)
  L-glutamate = D-glutamate [RHEA:12813]
Member: UDP-N-acetylmuramoyl-L-alanine--D-glutamate ligase (EC 6.3.2.9). Genes: murD (SL003B_1345, F2J1J1)
  UDP-N-acetyl-alpha-D-muramoyl-L-alanine + D-glutamate + ATP = UDP-N-acetyl-alpha-D-muramoyl-L-alanyl-D-glutamate + ADP + phosphate + H(+) [RHEA:16429]
Member: UDP-N-acetylglucosamine 1-carboxyvinyltransferase (EC 2.5.1.7). Genes: murA (SL003B_3106, F2IWV1)
  phosphoenolpyruvate + UDP-N-acetyl-alpha-D-glucosamine = UDP-N-acetyl-3-O-(1-carboxyvinyl)-alpha-D-glucosamine + phosphate [RHEA:18681]
Member: UDP-N-acetylmuramate--L-alanine ligase (EC 6.3.2.8). Genes: murC (SL003B_1348, F2J280)
  UDP-N-acetyl-alpha-D-muramate + L-alanine + ATP = UDP-N-acetyl-alpha-D-muramoyl-L-alanine + ADP + phosphate + H(+) [RHEA:23372]
Member: UDP-N-acetylmuramoyl-L-alanyl-D-glutamate--2,6-diaminopimelate ligase (EC 6.3.2.13). Genes: murE (SL003B_1342, F2J1I8)
  UDP-N-acetyl-alpha-D-muramoyl-L-alanyl-D-glutamate + meso-2,6-diaminopimelate + ATP = UDP-N-acetyl-alpha-D-muramoyl-L-alanyl-gamma-D-glutamyl-meso-2,6-diaminopimelate + ADP + phosphate + H(+) [RHEA:23676]
Member: peptidoglycan glycosyltransferase (EC 2.4.99.28). Genes: SL003B_2940 (F2IV32), SL003B_1885 (F2IW29), SL003B_2051 (F2IXF9), pbpC (SL003B_0029, F2IYF5), mtgA (SL003B_0207, F2J0B1)
  [GlcNAc-(1->4)-Mur2Ac(oyl-L-Ala-gamma-D-Glu-L-Lys-D-Ala-D-Ala)](n)-di-trans,octa-cis-undecaprenyl diphosphate + beta-D-GlcNAc-(1->4)-Mur2Ac(oyl-L-Ala-gamma-D-Glu-L-Lys-D-Ala-D-Ala)-di-trans,octa-cis-undecaprenyl diphosphate = [GlcNAc-(1->4)-Mur2Ac(oyl-L-Ala-gamma-D-Glu-L-Lys-D-Ala-D-Ala)](n+1)-di-trans,octa-cis-undecaprenyl diphosphate + di-trans,octa-cis-undecaprenyl diphosphate + H(+) [RHEA:23708]
Member: UDP-N-acetylmuramoyl-tripeptide--D-alanyl-D-alanine ligase (EC 6.3.2.10). Genes: murF (SL003B_1343, F2J1I9)
  D-alanyl-D-alanine + UDP-N-acetyl-alpha-D-muramoyl-L-alanyl-gamma-D-glutamyl-meso-2,6-diaminopimelate + ATP = UDP-N-acetyl-alpha-D-muramoyl-L-alanyl-gamma-D-glutamyl-meso-2,6-diaminopimeloyl-D-alanyl-D-alanine + ADP + phosphate + H(+) [RHEA:28374]
Member: phospho-N-acetylmuramoyl-pentapeptide-transferase (EC 2.7.8.13). Genes: mraY (SL003B_1344, F2J1J0)
  UDP-N-acetyl-alpha-D-muramoyl-L-alanyl-gamma-D-glutamyl-meso-2,6-diaminopimeloyl-D-alanyl-D-alanine + di-trans,octa-cis-undecaprenyl phosphate = di-trans,octa-cis-undecaprenyl diphospho-N-acetyl-alpha-D-muramoyl-L-alanyl-D-glutamyl-meso-2,6-diaminopimeloyl-D-alanyl-D-alanine + UMP [RHEA:28386]
Member: undecaprenyldiphospho-muramoylpentapeptide beta-N-acetylglucosaminyltransferase (EC 2.4.1.227). Genes: murG (SL003B_1347, F2J279)
  di-trans,octa-cis-undecaprenyl diphospho-N-acetyl-alpha-D-muramoyl-L-alanyl-D-glutamyl-meso-2,6-diaminopimeloyl-D-alanyl-D-alanine + UDP-N-acetyl-alpha-D-glucosamine = di-trans,octa-cis-undecaprenyl diphospho-[N-acetyl-alpha-D-glucosaminyl-(1->4)]-N-acetyl-alpha-D-muramoyl-L-alanyl-D-glutamyl-meso-2,6-diaminopimeloyl-D-alanyl-D-alanine + UDP + H(+) [RHEA:31227]
Other members. Genes: murJ (SL003B_4248, F2IVE7), SL003B_3072 (F2IWB0), SL003B_0804 (F2IWD5), SL003B_1914 (F2IWL5), SL003B_3329 (F2IZ28), SL003B_0157 (F2IZH3), SL003B_2214 (F2IZR3), dac (SL003B_2279, F2IZX8), SL003B_3472 (F2J059), SL003B_0329 (F2J205), SL003B_0335 (F2J211), SL003B_0455 (F2J320), SL003B_2624 (F2J4A5), SL003B_1598 (F2J4Y4), SL003B_1620 (F2J506), SL003B_2740 (F2J5A4), SL003B_2807 (F2J5X6)

Pathway: peptidoglycan biosynthesis (cell wall biogenesis) in Polymorphum gilvum SL003B-26A1.
